Multi-process regulation > circadian clock system > morning element regulation > activation factor (TCP20)
Olea europaea, MapMan bin assignment (PLAZA 5.0)

Identifier: 27.1.5.2
Parent bin: Multi-process regulation > circadian clock system > morning element regulation

Genes assigned to this bin (2):
- Oeu062525.1
- Oeu035242.1
